A KEGG organism pathway
Organism: Acinetobacter seifertii (Prokaryotes > Bacteria > other Gammaproteobacteria > Acinetobacter)
Derived from the reference map by orthology, which does not show that the pathway is active here.

Reaction sequence 1
1) Phosphoenolpyruvate + CO2 => Oxaloacetate. Orthophosphate + Oxaloacetate <=> H2O + Phosphoenolpyruvate + CO2 (R00345, EC 4.1.1.31). Catalysed by phosphoenolpyruvate carboxylase: ppc (I8T81_00155).
2) Oxaloacetate => (S)-Malate. (S)-Malate + NAD+ <=> Oxaloacetate + NADH + H+ (R00342, EC 1.1.1.37). Catalysed by malate dehydrogenase: I8T81_02540.

Reaction sequence 2 (genes listed for only part of it)
1) CO2 + D-Ribulose 1,5-bisphosphate => 3-Phospho-D-glycerate. Reaction R00024. No gene is listed for this step.
2) 3-Phospho-D-glycerate => 3-Phospho-D-glyceroyl phosphate. ATP + 3-Phospho-D-glycerate <=> ADP + 3-Phospho-D-glyceroyl phosphate (R01512, EC 2.7.2.3). Catalysed by phosphoglycerate kinase: I8T81_10820.
3) 3-Phospho-D-glyceroyl phosphate => D-Glyceraldehyde 3-phosphate. D-Glyceraldehyde 3-phosphate + Orthophosphate + NAD+ <=> 3-Phospho-D-glyceroyl phosphate + NADH + H+ (R01061, EC 1.2.1.12). Catalysed by glyceraldehyde 3-phosphate dehydrogenase (phosphorylating): I8T81_05065, I8T81_13215.
4) D-Glyceraldehyde 3-phosphate <=> Glycerone phosphate (R01015, EC 5.3.1.1). Catalysed by triosephosphate isomerase (TIM): I8T81_17105.
5) D-Glyceraldehyde 3-phosphate + Glycerone phosphate => D-Fructose 1,6-bisphosphate. D-Fructose 1,6-bisphosphate <=> Glycerone phosphate + D-Glyceraldehyde 3-phosphate (R01068, EC 4.1.2.13). Catalysed by fructose-bisphosphate aldolase, class II: I8T81_10810.
6) D-Fructose 1,6-bisphosphate => D-Fructose 6-phosphate. D-Fructose 1,6-bisphosphate + H2O <=> D-Fructose 6-phosphate + Orthophosphate (R00762, EC 3.1.3.11). Catalysed by fructose-1,6-bisphosphatase I: I8T81_04735.
7) D-Fructose 6-phosphate + D-Glyceraldehyde 3-phosphate <=> D-Erythrose 4-phosphate + D-Xylulose 5-phosphate (R01067, EC 2.2.1.1). Catalysed by transketolase: tkt (I8T81_10945).
8) D-Erythrose 4-phosphate + Glycerone phosphate => Sedoheptulose 1,7-bisphosphate. Sedoheptulose 1,7-bisphosphate <=> Glycerone phosphate + D-Erythrose 4-phosphate (R01829, EC 4.1.2.13). Catalysed by fructose-bisphosphate aldolase, class II: I8T81_10810.
9) From the product of step 7: D-Erythrose 4-phosphate + D-Fructose 6-phosphate => Sedoheptulose 7-phosphate + D-Glyceraldehyde 3-phosphate. Sedoheptulose 7-phosphate + D-Glyceraldehyde 3-phosphate <=> D-Erythrose 4-phosphate + D-Fructose 6-phosphate (R08575, EC 2.2.1.2). Catalysed by transaldolase: tal (I8T81_07470).
10) From the product of step 8: Sedoheptulose 1,7-bisphosphate => Sedoheptulose 7-phosphate. Reaction R01845. No gene is listed for this step.
11) Sedoheptulose 7-phosphate + D-Glyceraldehyde 3-phosphate <=> D-Ribose 5-phosphate + D-Xylulose 5-phosphate (R01641, EC 2.2.1.1). Catalysed by transketolase: tkt.
12) D-Ribose 5-phosphate <=> D-Ribulose 5-phosphate (R01056, EC 5.3.1.6). Catalysed by ribose 5-phosphate isomerase A: rpiA (I8T81_08170).
13) From the product of step 11: D-Xylulose 5-phosphate => D-Ribulose 5-phosphate. D-Ribulose 5-phosphate <=> D-Xylulose 5-phosphate (R01529, EC 5.1.3.1). Catalysed by ribulose-phosphate 3-epimerase: rpe (I8T81_15580).
14) D-Ribulose 5-phosphate => D-Ribulose 1,5-bisphosphate. Reaction R01523. No gene is listed for this step.

Further reactions
(S)-Malate <=> Pyruvate + CO2. (S)-Malate + NADP+ <=> Pyruvate + CO2 + NADPH + H+ (R00216, EC 1.1.1.40). Catalysed by malate dehydrogenase (oxaloacetate-decarboxylating)(NADP+): I8T81_05715.

This pathway is Carbon fixation in photosynthetic organisms - Acinetobacter seifertii.
KEGG pathway asei00710
Class: Metabolism > Energy metabolism

Modules complete in this genome
CAM (Crassulacean acid metabolism), dark (M00168)
